One subsystem of Haecon_GEMv0.1 (haecon-GEM), a genome-scale metabolic model of Haemonchus contortus: 5 reactions and 1 gene.

1. MAR09735
   [protein]-L-citrulline + H2O → [protein] + citrulline  (cytosol)

2. MAR07282
   [protein] + asparagine → [protein]-L-asparagine + H2O  (cytosol)

3. MAR07616
   [protein] + tyrosine → [protein]-L-tyrosine + H2O  (cytosol)

4. 3'-Phosphoadenylylsulfate:protein-tyrosine O-sulfotransferase, EC 2.8.2.20
   [protein]-L-tyrosine + PAPS ⇌ [protein]-tyrosine-O-sulfate + H+ + PAP  (cytosol)
   Genes: V3C99_002259

5. MAR07621
   [protein] + arginine → [protein]-L-arginine + H2O  (cytosol)

Subsystem: Protein modification